A KEGG organism pathway
Organism: Dietzia lutea (Prokaryotes > Bacteria > Actinomycetota > Dietzia)
Derived from the reference map by orthology, which does not show that the pathway is active here.

## Reactions
  L-Methionine => S-Adenosyl-L-methionine. Orthophosphate + Diphosphate + S-Adenosyl-L-methionine <=> ATP + L-Methionine + H2O (R00177, EC 2.5.1.6). Catalysed by S-adenosylmethionine synthetase: A6035_08190.
  cis-beta-D-Glucosyl-2-hydroxycinnamate => cis-2-Hydroxycinnamate. cis-beta-D-Glucosyl-2-hydroxycinnamate + H2O <=> cis-2-Hydroxycinnamate + D-Glucose (R04998, EC 3.2.1.21). Catalysed by beta-glucosidase: A6035_10290.

Name of this pathway: Biosynthesis of various plant secondary metabolites - Dietzia lutea
KEGG pathway dlu00999
Class: Metabolism > Biosynthesis of other secondary metabolites
